# Aminobenzoate degradation - Thermaerobacter sp. FW80
KEGG pathway thef00627
Organism: Thermaerobacter sp. FW80 (Prokaryotes > Bacteria > Clostridia > Thermaerobacter)
The steps and any description are KEGG's general ones. This genome's genes are matched to them by orthology.
Class: Metabolism > Xenobiotics biodegradation and metabolism

## Reactions
- Anthranilate => Anthraniloyl-CoA. ATP + Anthranilate + CoA <=> AMP + Diphosphate + Anthraniloyl-CoA (R00982, EC 6.2.1.32). Catalysed by 2-aminobenzoate-CoA ligase: E1B22_00625.
- Anthraniloyl-CoA => 2-Amino-5-oxocyclohex-1-enecarbonyl-CoA. Anthraniloyl-CoA + Oxygen + 2 NADH + 2 H+ <=> 2-Amino-5-oxocyclohex-1-enecarbonyl-CoA + H2O + 2 NAD+ (R03998, EC 1.14.13.40). Catalysed by anthraniloyl-CoA monooxygenase: E1B22_00650.
- Anthraniloyl-CoA => 2-Amino-5-oxocyclohex-1-enecarbonyl-CoA. Anthraniloyl-CoA + Oxygen + 2 NADPH + 2 H+ <=> 2-Amino-5-oxocyclohex-1-enecarbonyl-CoA + H2O + 2 NADP+ (R03999, EC 1.14.13.40). Catalysed by anthraniloyl-CoA monooxygenase: E1B22_00650.
- Benzoyl phosphate => Benzoate. Benzoyl phosphate + H2O <=> Benzoate + Orthophosphate (R01421, EC 3.6.1.7). Catalysed by acylphosphatase: E1B22_07675.
- Crotonoyl-CoA => (S)-3-Hydroxybutanoyl-CoA. (S)-3-Hydroxybutanoyl-CoA <=> Crotonoyl-CoA + H2O (R03026, EC 4.2.1.17). Catalysed by enoyl-CoA hydratase: E1B22_10635.
- Benzamide => Benzoate. Benzamide + H2O <=> Benzoate + Ammonia (R05590, EC 3.5.1.4). Catalysed by amidase: E1B22_00695.
